Organism: Chenopodium quinoa
Source: MapMan bin assignment (MapMan store resource 546)

Component (3):
aur62009599-ra, aur62009600-ra, aur62001814-ra

Component (6):
aur62001533-ra, aur62013127-ra, aur62015059-ra, aur62017516-ra, aur62020249-ra, aur62027818-ra

MapMan bin: Protein homeostasis > ubiquitin-proteasome system > ubiquitin-fold protein conjugation > ubiquitin conjugation (ubiquitylation) > polyubiquitination > Ubc13-Uev1 conjugating E2 complex
Identifier: 19.2.2.1.5.1
Parent bin: Protein homeostasis > ubiquitin-proteasome system > ubiquitin-fold protein conjugation > ubiquitin conjugation (ubiquitylation) > polyubiquitination
Child terms with annotated genes: Protein homeostasis > ubiquitin-proteasome system > ubiquitin-fold protein conjugation > ubiquitin conjugation (ubiquitylation) > polyubiquitination > Ubc13-Uev1 conjugating E2 complex > component Ubc13 (3); Protein homeostasis > ubiquitin-proteasome system > ubiquitin-fold protein conjugation > ubiquitin conjugation (ubiquitylation) > polyubiquitination > Ubc13-Uev1 conjugating E2 complex > component Uev1 (6)
